Protoheme biosynthesis in Aequorivita soesokkakensis

Class: Porphyrin-containing compound metabolism. Proteins placed by automatic annotation (unreviewed entries).

Sub-pathway: protoheme from protoporphyrin-IX
Step 1 of 1: protoporphyrin ferrochelatase (EC 4.98.1.1); coproporphyrin ferrochelatase (EC 4.99.1.9). Genes: hemH (A7A78_04970, A0A1A9LDY0)
  heme b + 2 H(+) = protoporphyrin IX + Fe(2+) [RHEA:22584]
  Fe-coproporphyrin III + 2 H(+) = coproporphyrin III + Fe(2+) [RHEA:49572]
